L-lysine biosynthesis via DAP pathway in Nocardia vermiculata

Class: Amino-acid biosynthesis. Proteins placed by automatic annotation (unreviewed entries).

Sub-pathway: (S)-tetrahydrodipicolinate from L-aspartate
Step 1 of 4: aspartate kinase (EC 2.7.2.4). Genes: HGA08_07810 (A0A846XWA0)
  L-aspartate + ATP = 4-phospho-L-aspartate + ADP [RHEA:23776]
Step 2 of 4: aspartate-semialdehyde dehydrogenase (EC 1.2.1.11). Genes: asd (HGA08_07815, A0A846XXL4)
  L-aspartate 4-semialdehyde + phosphate + NADP(+) = 4-phospho-L-aspartate + NADPH + H(+) [RHEA:24284]
Step 3 of 4: 4-hydroxy-tetrahydrodipicolinate synthase (EC 4.3.3.7). Genes: dapA (HGA08_05605, A0A846XV08), dapA (HGA08_24515, A0A846Y543), dapA (HGA08_28945, A0A846Y791)
  L-aspartate 4-semialdehyde + pyruvate = (2S,4S)-4-hydroxy-2,3,4,5-tetrahydrodipicolinate + H2O + H(+) [RHEA:34171]
Step 4 of 4: 4-hydroxy-tetrahydrodipicolinate reductase (EC 1.17.1.8). Genes: dapB (HGA08_24700, A0A846Y6S3)
  (S)-2,3,4,5-tetrahydrodipicolinate + NADP(+) + H2O = (2S,4S)-4-hydroxy-2,3,4,5-tetrahydrodipicolinate + NADPH + H(+) [RHEA:35331]
  (S)-2,3,4,5-tetrahydrodipicolinate + NAD(+) + H2O = (2S,4S)-4-hydroxy-2,3,4,5-tetrahydrodipicolinate + NADH + H(+) [RHEA:35323]

Sub-pathway: LL-2,6-diaminopimelate from (S)-tetrahydrodipicolinate (succinylase route)
Step 1 of 3: 2,3,4,5-tetrahydropyridine-2,6-dicarboxylate N-succinyltransferase (EC 2.3.1.117). Genes: dapD (HGA08_02300, A0A846XUH2)
  (S)-2,3,4,5-tetrahydrodipicolinate + succinyl-CoA + H2O = (S)-2-succinylamino-6-oxoheptanedioate + CoA [RHEA:17325]

Sub-pathway: DL-2,6-diaminopimelate from LL-2,6-diaminopimelate
Step 1 of 1: diaminopimelate epimerase (EC 5.1.1.7). Genes: dapF (HGA08_24380, A0A846Y621)
  (2S,6S)-2,6-diaminopimelate = meso-2,6-diaminopimelate [RHEA:15393]

Sub-pathway: L-lysine from DL-2,6-diaminopimelate
Step 1 of 1: diaminopimelate decarboxylase (EC 4.1.1.20). Genes: lysA (HGA08_10560, A0A846XXJ0), lysA (HGA08_22975, A0A846Y2K5)
  meso-2,6-diaminopimelate + H(+) = L-lysine + CO2 [RHEA:15101]
